# Cell wall organisation > sporopollenin > biosynthesis > transcriptional key regulator (MS188)

Organism: Punica granatum
Source: MapMan bin assignment (PLAZA 5.0)

Genes assigned to this bin (1):
- PGR031G2366

Identifier: 21.8.1.2
Parent bin: Cell wall organisation > sporopollenin > biosynthesis
